Pentose and glucuronate interconversions in Bipolaris sorokiniana
Subsystem of Bipolaris sorokiniana CarveFungi after stoichiometry correction (JorgeAEP/JorgeEspejel_MasterThesis), a genome-scale metabolic model of Bipolaris sorokiniana. It holds 10 reactions and 11 genes.
The model file names no subsystems; reactions are grouped by the subsystem or pathway that their identifiers have in BiGG, VMH, KEGG or MetaCyc, so a group may be only a fragment of its pathway.

1. UTP:D-glucose-1-phosphate uridylyltransferase (2.7.7.9|2.7.7.64) (UF01482_C)
   alpha-D-glucose 1-phosphate(2-) + H+ + UTP(4-) → diphosphate(3-) + UDP-D-glucose(2-)  (cytosol)
   Genes: XP_007699754.1

2. D-arabinitol:NADP+ oxidoreductase (1.1.1.287) (UF00113_C)
   D-ribulose + H+ + NADPH(4-) → D-arabinitol + NADP(3-)  (cytosol)
   Genes: XP_007697076.1

3. xylitol:NADP+ oxidoreductase (1.1.1.307) (UF00125_C), EC 1.1.1.21
   H+ + NADPH(4-) + D-xylose → NADP(3-) + xylitol  (cytosol)
   Genes: XP_007700856.1

4. xylitol:NAD+ 2-oxidoreductase (D-xylulose-forming) (1.1.1.9|1.1.1.14) (UF00274_C)
   NAD(1-) + xylitol ⇌ H+ + NADH(2-) + D-xylulose  (cytosol)
   Genes: XP_007694185.1 or XP_007700546.1

5. L-arabinitol:NAD+ 4-oxidoreductase (L-xylulose-forming) (1.1.1.12) (UF00053_C)
   L-arabinitol + NAD(1-) ⇌ H+ + NADH(2-) + L-xylulose  (cytosol)
   Genes: XP_007704553.1 or XP_007694780.1

6. xylitol:NAD+ oxidoreductase (1.1.1.307) (UF00124_C)
   D-xylose + H+ + NADH(2-) → NAD(1-) + xylitol  (cytosol)
   Genes: XP_007700856.1

7. Xylitol:NADP+ 4-oxidoreductase (L-xylulose-forming) (1.1.1.10) (UF00024_C)
   L-xylulose + H+ + NADPH(4-) → xylitol + NADP(3-)  (cytosol)
   Genes: XP_007696951.1 or XP_007701989.1

8. D-arabinitol:NADP+ oxidoreductase (1.1.1.287) (UF00114_C)
   D-xylulose + H+ + NADPH(4-) → D-arabinitol + NADP(3-)  (cytosol)
   Genes: XP_007697076.1

9. ATP:D-xylulose 5-phosphotransferase (2.7.1.17) (UF01312_C)
   ATP(4-) + D-xylulose → ADP(3-) + H+ + D-xylulose 5-phosphate  (cytosol)
   Genes: XP_007698309.1

10. ATP:D-ribulose 5-phosphotransferase (2.7.1.16|2.7.1.47) (UF01308_C)
   ATP(4-) + D-ribulose → ADP(3-) + H+ + D-ribulose 5-phosphate  (cytosol)
   Genes: XP_007703223.1

Genes: XP_007699754.1, XP_007696951.1, XP_007701989.1, XP_007704553.1, XP_007694780.1, XP_007697076.1, XP_007700856.1, XP_007694185.1, XP_007700546.1, XP_007703223.1, XP_007698309.1